A KEGG organism pathway
Organism: Ischnura elegans (blue-tailed damselfly) (Eukaryotes > Animals > Insects > other Insecta)
Genes are placed on KEGG's reference pathway by orthology. The organism may not use every step.

## Reaction sequence 1
Step 1: L-Glutamate => gamma-L-Glutamyl-L-cysteine. ATP + L-Glutamate + L-Cysteine <=> ADP + Orthophosphate + gamma-L-Glutamyl-L-cysteine (R00894, EC 6.3.2.2). Catalysed by glutamate---cysteine ligase catalytic subunit: Gclc (124160955); glutamate---cysteine ligase regulatory subunit: Gclm (124170989).
Step 2: gamma-L-Glutamyl-L-cysteine => Glutathione. ATP + gamma-L-Glutamyl-L-cysteine + Glycine <=> ADP + Orthophosphate + Glutathione (R00497, EC 6.3.2.3). Catalysed by glutathione synthase: LOC124156278 (124156278).

## Further reactions
5-Oxoproline => L-Glutamate. ATP + 5-Oxoproline + 2 H2O <=> ADP + Orthophosphate + L-Glutamate (R00251, EC 3.5.2.9). Catalysed by 5-oxoprolinase (ATP-hydrolysing): LOC124156136 (124156136).
Glutathione => Glutathione disulfide. Hydrogen peroxide + 2 Glutathione <=> Glutathione disulfide + 2 H2O (R00274, EC 1.11.1.9). Catalysed by glutathione peroxidase: LOC124171847 (124171847), LOC124160436 (124160436).
Glutathione => Cys-Gly + L-Glutamate. Glutathione + H2O <=> Cys-Gly + L-Glutamate (R00494, EC 3.4.19.13). Catalysed by gamma-glutamyltranspeptidase / glutathione hydrolase / leukotriene-C4 hydrolase: LOC124158716 (124158716), LOC124159371 (124159371).
Cys-Gly => Glycine + L-Cysteine. Cys-Gly + H2O <=> L-Cysteine + Glycine (R00899, EC 3.4.11.1, 3.4.11.2). Catalysed by leucyl aminopeptidase: Dip-B (124154203); aminopeptidase N: LOC124165511 (124165511), LOC124165528 (124165528), LOC124165552 (124165552), LOC124165568 (124165568), LOC124165588 (124165588), LOC124165616 (124165616), LOC124156729 (124156729), 124156869, LOC124170324 (124170324), LOC124161339 (124161339), LOC124161504 (124161504).
Glutathione disulfide <=> Glutathione. Pyrimidodiazepine + Glutathione disulfide + H2O <=> 6-Pyruvoyltetrahydropterin + 2 Glutathione (R03984, EC 1.5.4.1). Catalysed by pyrimidodiazepine synthase: 124159002.
Glutathione + L-Amino acid => (5-L-Glutamyl)-L-amino acid + Cys-Gly. Glutathione + L-Amino acid <=> Cys-Gly + (5-L-Glutamyl)-L-amino acid (R01262, EC 2.3.2.2). Catalysed by gamma-glutamyltranspeptidase / glutathione hydrolase / leukotriene-C4 hydrolase: LOC124158716, LOC124159371.
Glutathione => Glutathione disulfide. Insulin + 2 Glutathione <=> Reduced insulin + Glutathione disulfide (R02824, EC 1.8.4.2). Catalysed by protein-disulfide reductase (glutathione): LOC124157771 (124157771).
Glutathione => Glutathione disulfide. Lipid hydroperoxide + 2 Glutathione <=> Lipid + Glutathione disulfide + 2 H2O (R03167, EC 1.11.1.12). Catalysed by phospholipid-hydroperoxide glutathione peroxidase: Gtpx (124157339).
RX + Glutathione => R-S-Glutathione. RX + Glutathione <=> Halide + R-S-Glutathione (R03522, EC 2.5.1.18). Catalysed by glutathione S-transferase: 124155893, 124166656, 124167022, GstT3 (124159263), 124159285, 124171345, 124161250, 124164049, 124164895; prostaglandin-H2 D-isomerase / glutathione transferase: LOC124168539 (124168539), LOC124160291 (124160291), LOC124160718 (124160718), LOC124160722 (124160722), 124160723, LOC124160724 (124160724), LOC124160725 (124160725), 124160726.
R-S-Glutathione => R-S-Cysteinylglycine + L-Glutamate. R-S-Glutathione + H2O <=> R-S-Cysteinylglycine + L-Glutamate (R03916, EC 2.3.2.2). Catalysed by gamma-glutamyltranspeptidase / glutathione hydrolase / leukotriene-C4 hydrolase: LOC124158716, LOC124159371.
R-S-Cysteinylglycine => S-Substituted L-cysteine + Glycine. R-S-Cysteinylglycine + H2O <=> S-Substituted L-cysteine + Glycine (R04951, EC 3.4.11.1, 3.4.11.2). Catalysed by leucyl aminopeptidase: Dip-B; aminopeptidase N: LOC124165511, LOC124165528, LOC124165552, LOC124165568, LOC124165588, LOC124165616, LOC124156729, 124156869, LOC124170324, LOC124161339, LOC124161504.
Glutathione => Glutathione disulfide. Protein dithiol + Glutathione disulfide <=> Protein disulfide + 2 Glutathione (R03915, EC 1.8.4.2). Catalysed by protein-disulfide reductase (glutathione): LOC124157771.
Glutathione <=> Cys-Gly + 5-Oxoproline (R11861, EC 4.3.2.7). Catalysed by glutathione-specific gamma-glutamylcyclotransferase: LOC124156979 (124156979), LOC124157816 (124157816).
Glutathione => Glutathione disulfide. 2 Glutathione + ROOH <=> Glutathione disulfide + H2O + ROH (R12578, EC 1.11.1.27). Catalysed by peroxiredoxin 6: Prx6a (124168876).
Spermidine => Spermine. S-Adenosylmethioninamine + Spermidine <=> 5'-Methylthioadenosine + Spermine (R02869, EC 2.5.1.22). Catalysed by spermine synthase: Sms (124161221).
Tryparedoxin => Tryparedoxin disulfide. 2'-Deoxyribonucleoside diphosphate + Tryparedoxin disulfide + H2O <=> Ribonucleoside diphosphate + Tryparedoxin (R08363, EC 1.17.4.1). Catalysed by ribonucleoside-diphosphate reductase subunit M1: RnrL (124157875); ribonucleoside-diphosphate reductase subunit M2: RnrS (124164587).
Trypanothione => Trypanothione disulfide. 2'-Deoxyribonucleoside diphosphate + Trypanothione disulfide + H2O <=> Ribonucleoside diphosphate + Trypanothione (R08364, EC 1.17.4.1). Catalysed by ribonucleoside-diphosphate reductase subunit M1: RnrL; ribonucleoside-diphosphate reductase subunit M2: RnrS.
NADP+ => NADPH. Isocitrate + NADP+ <=> 2-Oxoglutarate + CO2 + NADPH + H+ (R00267, EC 1.1.1.42). Catalysed by isocitrate dehydrogenase: Idh (124159328), 124161183.
NADP+ => NADPH. 6-Phospho-D-gluconate + NADP+ <=> D-Ribulose 5-phosphate + CO2 + NADPH + H+ (R01528, EC 1.1.1.44). Catalysed by 6-phosphogluconate dehydrogenase: Pgd (124163641).
NADP+ => NADPH. beta-D-Glucose 6-phosphate + NADP+ <=> D-Glucono-1,5-lactone 6-phosphate + NADPH + H+ (R02736, EC 1.1.1.363, 1.1.1.49). Catalysed by glucose-6-phosphate 1-dehydrogenase: Zw (124171757).
L-Ornithine => Putrescine. L-Ornithine <=> Putrescine + CO2 (R00670, EC 4.1.1.17). Catalysed by ornithine decarboxylase: LOC124155510 (124155510).
Putrescine => Spermidine. S-Adenosylmethioninamine + Putrescine <=> 5'-Methylthioadenosine + Spermidine (R01920, EC 2.5.1.16). Catalysed by spermidine synthase: SpdS (124157188).
Cadaverine => Aminopropylcadaverine. S-Adenosylmethioninamine + Cadaverine <=> 5'-Methylthioadenosine + Aminopropylcadaverine (R08359, EC 2.5.1.16). Catalysed by spermidine synthase: SpdS.

This pathway is Glutathione metabolism - Ischnura elegans (blue-tailed damselfly).
KEGG pathway iel00480
Class: Metabolism > Metabolism of other amino acids

## Modules complete in this genome
Glutathione biosynthesis, glutamate => glutathione (M00118)
